Pathway: Focal adhesion - Athene noctua (little owl)
KEGG pathway anoc04510
Organism: Athene noctua (little owl) (Eukaryotes > Animals > Birds > Strigiformes)
Genes are placed on KEGG's reference pathway by orthology. The organism may not use every step.
Only part of this genome's gene assignments is listed here.
Class: Cellular Processes > Cellular community - eukaryotes

Cell-matrix adhesions play essential roles in important biological processes including cell motility, cell proliferation, cell differentiation, regulation of gene expression and cell survival. At the cell-extracellular matrix contact points, specialized structures are formed and termed focal adhesions, where bundles of actin filaments are anchored to transmembrane receptors of the integrin family through a multi-molecular complex of junctional plaque proteins. Some of the constituents of focal adhesions participate in the structural link between membrane receptors and the actin cytoskeleton, while others are signalling molecules, including different protein kinases and phosphatases, their substrates, and various adapter proteins. Integrin signaling is dependent upon the non-receptor tyrosine kinase activities of the FAK and src proteins as well as the adaptor protein functions of FAK, src and Shc to initiate downstream signaling events. These signalling events culminate in reorganization of the actin cytoskeleton; a prerequisite for changes in cell shape and motility, and gene expression. Similar morphological alterations and modulation of gene expression are initiated by the binding of growth factors to their respective receptors, emphasizing the considerable crosstalk between adhesion- and growth factor-mediated signalling.

Interactions and regulation (reference wiring, genes placed by orthology)
VWF group (VWF, THBS1, LAMC1, LAMB1, LAMA2, LAMA1, FN1, COL1A2, COL1A1, COL2A1, COL4A2, COL4A1, COL4A4, COL4A3, COL4A6, COL4A5, COL6A2, COL6A3, COL6A1, COL9A1, COL9A3, COL9A2, LAMA3, LAMA5, LAMA4, LAMB3, LAMB4, LAMC2, LAMC3, CHAD, RELN, SPP1, VTN, TNR, TNC, IBSP) activates the complex of ITGB1 group (ITGB1, ITGB3, ITGB4, ITGB5, ITGB6, ITGB8) + ITGA2B group (ITGA2B, ITGA1, ITGA2, ITGA3, ITGA4, ITGA6, ITGAV, ITGA7, ITGA8, ITGA9, ITGA10, ITGA11).
ZYX binds ACTN1/ACTN4 and ACTB/ACTG1/141965508 [ACTB_G1].
ACTN1/ACTN4 binds the complex of ITGB1 group + ITGA2B group.
EMP2 binds ITGB1 group.
ITGB1 group binds CAV2/CAV3 and PRKCA/PRKCB.
ITGB1 group activates SRC and PTK2.
CAV2/CAV3 activates FYN.
FYN activates SHC1 group (SHC1, SHC2, SHC3, SHC4) by phosphorylation.
SHC1 group activates GRB2.
GRB2 activates SOS2/SOS1.
SOS2/SOS1 activates HRAS.
HRAS activates PIK3CB group (PIK3CB, PIK3CA, PIK3CD, PIK3R3, PIK3R2, PIK3R1) and RAF1.
PIK3CB group is linked to ILK, PDPK1, AKT3/AKT1/AKT2 and VAV3/VAV2/VAV1 via Phosphatidylinositol-3,4,5-trisphosphate.
PDPK1 phosphorylates AKT3/AKT1/AKT2.
AKT3/AKT1/AKT2 inhibits GSK3B by phosphorylation.
GSK3B inhibits CTNNB1 by phosphorylation.
CTNNB1 induces expression of CCND1/CCND2/CCND3.
ILK binds PXN.
ILK phosphorylates AKT3/AKT1/AKT2.
PXN binds the complex of ITGB1 group + ITGA2B group, VCL and PARVB/PARVG/PARVA.
PXN acts indirectly on ACTB/ACTG1/141965508 [ACTB_G1].
PARVB/PARVG/PARVA binds the complex of ITGB1 group + ITGA2B group, ILK and ACTB/ACTG1/141965508 [ACTB_G1].
VCL binds ACTN1/ACTN4 and ACTB/ACTG1/141965508 [ACTB_G1].
VAV3/VAV2/VAV1 activates RAC1/RAC2.
RAC1/RAC2 activates PAK2/PAK3/PAK6.
RAC1/RAC2 acts indirectly on MAPK10/MAPK8/MAPK9 (phosphorylation).
RAC1/RAC2 indirectly activates ACTB/ACTG1/141965508 [ACTB_G1].
PAK2/PAK3/PAK6 phosphorylates RAF1 and MAP2K1.
PAK2/PAK3/PAK6 inhibits MYLK/MYLK3 by phosphorylation.
MYLK/MYLK3 activates MYL2/MYL9/MYL10 by phosphorylation.
MYL2/MYL9/MYL10 activates ACTB/ACTG1/141965508 [ACTB_G1].
RAF1 phosphorylates MAP2K1.
MAP2K1 phosphorylates MAPK1.
MAPK1 phosphorylates BCL2.
MAPK10/MAPK8/MAPK9 phosphorylates JUN.
JUN induces expression of CCND1/CCND2/CCND3.
PRKCA/PRKCB activates PTK2 by phosphorylation.
PTK2 activates PIK3CB group and GRB2.
PTK2 phosphorylates SRC, RASGRF1 and BCAR1.
PTK2 activates SHC1 group and PXN by phosphorylation.
PTK2 acts indirectly on CAPN2.
RASGRF1 activates RHOA.
RHOA activates ROCK1/ROCK2 and PIP5K1C/PIP5K1B.
ROCK1/ROCK2 phosphorylates MYL2/MYL9/MYL10.
ROCK1/ROCK2 inhibits PPP1CB group (PPP1CB, PPP1CA, PPP1CC, PPP1R12A, PPP1R12B) by phosphorylation.
PPP1CB group inhibits MYL2/MYL9/MYL10 by dephosphorylation.
PIP5K1C/PIP5K1B is linked to VCL and ACTB/ACTG1/141965508 [ACTB_G1] via 1-Phosphatidyl-D-myo-inositol 4,5-bisphosphate.
SRC phosphorylates ARHGAP35/ARHGAP5.
ARHGAP35/ARHGAP5 inhibits RHOA.
BCAR1 activates CRKL/CRK.
CRKL/CRK activates DOCK1, RAPGEF1 and PXN.
RAPGEF1 activates RAP1B.
RAP1B activates MAPK10/MAPK8/MAPK9 and BRAF.
BRAF phosphorylates MAP2K1.
DOCK1 activates RAC1/RAC2.
PTEN inhibits PTK2 by dephosphorylation.
PTEN inhibits Phosphatidylinositol-3,4,5-trisphosphate by dephosphorylation.
Phosphatidylinositol-3,4,5-trisphosphate activates ILK, PDPK1 and AKT3/AKT1/AKT2.
CDC42 activates PAK2/PAK3/PAK6.
CDC42 indirectly activates ACTB/ACTG1/141965508 [ACTB_G1] and RAC1/RAC2.
EGF group (EGF, PDGFA, VEGFA, PGF, VEGFC, VEGFD, PDGFC, PDGFD, IGF1, HGF) activates EGFR group (EGFR, PDGFRA, ERBB2, IGF1R, PDGFRB, FLT1, FLT4, KDR, MET, 141964428 [FLT1]).
EGFR group activates SHC1 group, PTK2 and PIK3CB group.
EMP1 binds EGFR group.

Genes
PIP5K1C (141971098): 1-phosphatidylinositol-4-phosphate 5-kinase [K00889; EC 2.7.1.68]
PIP5K1B (141973273): 1-phosphatidylinositol-4-phosphate 5-kinase [K00889; EC 2.7.1.68]
MYLK (141962317): myosin-light-chain kinase [K00907; EC 2.7.11.18]
MYLK3 (141963963): myosin-light-chain kinase [K00907; EC 2.7.11.18]
PIK3CB (141963185): phosphatidylinositol-4,5-bisphosphate 3-kinase catalytic subunit alpha/beta/delta [K00922; EC 2.7.1.153]
PIK3CA (141963284): phosphatidylinositol-4,5-bisphosphate 3-kinase catalytic subunit alpha/beta/delta [K00922; EC 2.7.1.153]
PIK3CD (141969369): phosphatidylinositol-4,5-bisphosphate 3-kinase catalytic subunit alpha/beta/delta [K00922; EC 2.7.1.153]
PTEN (141968949): phosphatidylinositol-3,4,5-trisphosphate 3-phosphatase and dual-specificity protein phosphatase PTEN [K01110; EC 3.1.3.16, 3.1.3.48, 3.1.3.67]
CTNNB1 (141958119): catenin beta 1 [K02105]
BCL2 (141957674): apoptosis regulator Bcl-2 [K02161]
PIK3R3 (141960591): phosphoinositide-3-kinase regulatory subunit alpha/beta/delta [K02649]
PIK3R2 (141970860): phosphoinositide-3-kinase regulatory subunit alpha/beta/delta [K02649]
PIK3R1 (141973131): phosphoinositide-3-kinase regulatory subunit alpha/beta/delta [K02649]
PRKCA (141967990): classical protein kinase C alpha type [K02677; EC 2.7.11.13]
HRAS (141965937): GTPase HRas [K02833]
GSK3B (141956477): glycogen synthase kinase 3 beta [K03083; EC 2.7.11.26]
SOS2 (141961745): son of sevenless [K03099]
SOS1 (141973729): son of sevenless [K03099]
CAPN2 (141956513): calpain-2 [K03853; EC 3.4.22.53]
VWF (141958860): von Willebrand factor [K03900]
RASGRF1 (141965735): Ras-specific guanine nucleotide-releasing factor 1 [K04349]
EGF (141960271): epidermal growth factor [K04357]
PDGFA (141966323): platelet-derived growth factor subunit A [K04359]
EGFR (141958179): epidermal growth factor receptor [K04361; EC 2.7.10.1]
PDGFRA (141960098): platelet-derived growth factor receptor alpha [K04363; EC 2.7.10.1]
GRB2 (141967890): growth factor receptor-bound protein 2 [K04364]
BRAF (141958942): B-Raf proto-oncogene serine/threonine-protein kinase [K04365; EC 2.7.11.1]
RAF1 (141964256): RAF proto-oncogene serine/threonine-protein kinase [K04366; EC 2.7.11.1]
MAP2K1 (141965565): mitogen-activated protein kinase kinase 1 [K04368; EC 2.7.12.2]
MAPK1 (141967616): mitogen-activated protein kinase 1/3 [K04371; EC 2.7.11.24]
RAC1 (141966322): Ras-related C3 botulinum toxin substrate 1 [K04392]
CDC42 (141969391): cell division control protein 42 [K04393]
PAK2 (141963391): p21-activated kinase 2 [K04410; EC 2.7.11.1]
CRKL (141967394): C-crk adapter molecule crk [K04438]
CRK (141968437): C-crk adapter molecule crk [K04438]
MAPK10 (141960126): mitogen-activated protein kinase 8/9/10 (c-Jun N-terminal kinase) [K04440; EC 2.7.11.24]
MAPK8 (141960973): mitogen-activated protein kinase 8/9/10 (c-Jun N-terminal kinase) [K04440; EC 2.7.11.24]
MAPK9 (141965262): mitogen-activated protein kinase 8/9/10 (c-Jun N-terminal kinase) [K04440; EC 2.7.11.24]
JUN (141960527): transcription factor AP-1 [K04448]
AKT3 (141956346): RAC serine/threonine-protein kinase [K04456; EC 2.7.11.1]
AKT1 (141961664): RAC serine/threonine-protein kinase [K04456; EC 2.7.11.1]
AKT2 (141974103): RAC serine/threonine-protein kinase [K04456; EC 2.7.11.1]
CCND1 (141966156): G1/S-specific cyclin-D1 [K04503]
RHOA (141964023): Ras homolog gene family, member A [K04513]
ROCK1 (141957507): Rho-associated protein kinase 1 [K04514; EC 2.7.11.39]
XIAP (141964458): E3 ubiquitin-protein ligase XIAP [K04725; EC 2.3.2.27]
ERBB2 (141970158): receptor tyrosine-protein kinase erbB-2 [K05083; EC 2.7.10.1]
IGF1R (141965724): insulin-like growth factor 1 receptor [K05087; EC 2.7.10.1]
PDGFRB (141964840): platelet-derived growth factor receptor beta [K05089; EC 2.7.10.1]
FLT1 (141964421): FMS-like tyrosine kinase 1 [K05096; EC 2.7.10.1]
141964428: FMS-like tyrosine kinase 1 [K05096; EC 2.7.10.1]
FLT4 (141964989): FMS-like tyrosine kinase 4 [K05097; EC 2.7.10.1]
KDR (141960100): kinase insert domain protein receptor [K05098; EC 2.7.10.1]
MET (141959312): proto-oncogene tyrosine-protein kinase Met [K05099; EC 2.7.10.1]
VEGFA (141956396): vascular endothelial growth factor A [K05448]
VEGFC (141959801): vascular endothelial growth factor C/D [K05449]
VEGFD (141972094): vascular endothelial growth factor C/D [K05449]
PDGFC (141959778): platelet derived growth factor C/D [K05450]
PDGFD (141965185): platelet derived growth factor C/D [K05450]
IGF1 (141958926): insulin-like growth factor 1 [K05459]
HGF (141958794): hepatocyte growth factor [K05460]
LAMC1 (141960848): laminin, gamma 1 [K05635]
LAMB1 (141959366): laminin, beta 1 [K05636]
LAMA2 (141956161): laminin, alpha 1/2 [K05637]
LAMA1 (141957529): laminin, alpha 1/2 [K05637]
141965508: actin beta/gamma 1 [K05692]
ACTB (141966315): actin beta/gamma 1 [K05692]
ACTG1 (141967657): actin beta/gamma 1 [K05692]
ACTN1 (141962096): actinin alpha 1/4 [K05699]
ACTN4 (141972805): actinin alpha 1/4 [K05699]
VCL (141960920): vinculin [K05700]
FYN (141956122): tyrosine-protein kinase Fyn [K05703; EC 2.7.10.2]
SRC (141967176): tyrosine-protein kinase Src [K05704; EC 2.7.10.2]
FN1 (141962327): fibronectin 1 [K05717]
ITGB1 (141957862): integrin beta 1 [K05719]
PTK2 (141957246): focal adhesion kinase 1 [K05725; EC 2.7.10.2]
BCAR1 (141963749): breast cancer anti-estrogen resistance 1 [K05726]
VAV3 (141960732): guanine nucleotide exchange factor VAV [K05730]
VAV2 (141968859): guanine nucleotide exchange factor VAV [K05730]
VAV1 (141972103): guanine nucleotide exchange factor VAV [K05730]
ARHGAP35 (141972810): glucocorticoid receptor DNA-binding factor 1 [K05732]
PAK3 (141964803): p21-activated kinase 3 [K05733; EC 2.7.11.1]
PAK6 (141966113): p21-activated kinase 6 [K05735; EC 2.7.11.1]
PXN (141967299): paxillin [K05760]
COL1A2 (141957966): collagen type I alpha [K06236]
COL1A1 (141970207): collagen type I alpha [K06236]
COL4A2 (141962350): collagen type IV alpha [K06237]
COL4A1 (141962363): collagen type IV alpha [K06237]
COL4A4 (141962973): collagen type IV alpha [K06237]
COL4A3 (141963224): collagen type IV alpha [K06237]
COL4A6 (141964431): collagen type IV alpha [K06237]
COL4A5 (141964432): collagen type IV alpha [K06237]
COL6A2 (141962378): collagen type VI alpha [K06238]
COL6A3 (141962393): collagen type VI alpha [K06238]
COL6A1 (141962539): collagen type VI alpha [K06238]
LAMA3 (141957492): laminin, alpha 3/5 [K06240]
LAMA5 (141966793): laminin, alpha 3/5 [K06240]
LAMA4 (141956123): laminin, alpha 4 [K06241]
LAMB3 (141969534): laminin, beta 3 [K06244]
LAMB4 (141958720): laminin, beta 4 [K06245]
LAMC2 (141960849): laminin, gamma 2 [K06246]
LAMC3 (141968751): laminin, gamma 3 [K06247]
CHAD (141967830): chondroadherin [K06248]
RELN (141959387): reelin [K06249; EC 3.4.21.-]
SPP1 (141959644): secreted phosphoprotein 1 [K06250]
VTN (141968146): vitronectin [K06251]
TNR (141960835): tenascin [K06252]
TNC (141968690): tenascin [K06252]
IBSP (141959642): integrin binding sialoprotein [K06253]
PPP1CB (141956430): serine/threonine-protein phosphatase PP1 catalytic subunit [K06269; EC 3.1.3.16]
PPP1CA (141965966): serine/threonine-protein phosphatase PP1 catalytic subunit [K06269; EC 3.1.3.16]
PPP1CC (141967415): serine/threonine-protein phosphatase PP1 catalytic subunit [K06269; EC 3.1.3.16]
PPP1R12A (141959213): protein phosphatase 1 regulatory subunit 12A [K06270]
ILK (141966974): integrin-linked kinase [K06272; EC 2.7.11.1]
ZYX (141955928): zyxin [K06273]
PARVB (141958822): parvin [K06275]
PARVG (141958823): parvin [K06275]
PARVA (141965879): parvin [K06275]
PDPK1 (141966443): 3-phosphoinositide dependent protein kinase-1 [K06276; EC 2.7.11.1]
RAPGEF1 (141968865): Rap guanine nucleotide exchange factor 1 [K06277]
SHC1 (141971792): SHC-transforming protein 1 [K06279]
ITGA2B (141970186): integrin alpha 2B [K06476]
ITGA1 (141973286): integrin alpha 1 [K06480]
ITGA2 (141973767): integrin alpha 2 [K06481]
ITGA3 (141970348): integrin alpha 3 [K06482]
ITGA4 (141962648): integrin alpha 4 [K06483]
ITGA6 (141962805): integrin alpha 6 [K06485]
ITGAV (141962416): integrin alpha V [K06487]
ITGB3 (141970097): integrin beta 3 [K06493]
ITGB4 (141967751): integrin beta 4 [K06525]
ITGA7 (141971937): integrin alpha 7 [K06583]
ITGA8 (141957927): integrin alpha 8 [K06584]
ITGA9 (141958214): integrin alpha 9 [K06585]
ITGA10 (141971508): integrin alpha 10 [K06586]
ITGA11 (141965716): integrin alpha 11 [K06587]
ITGB5 (141962311): integrin beta 5 [K06588]
ITGB6 (141962293): integrin beta 6 [K06589]
ITGB8 (141958001): integrin beta 8 [K06591]
RAP1B (141959244): Ras-related protein Rap-1B [K07836]
RAC2 (141958520): Ras-related C3 botulinum toxin substrate 2 [K07860]
COL9A1 (141956003): collagen type IX alpha [K08131]
COL9A3 (141967033): collagen type IX alpha [K08131]
COL9A2 (141969831): collagen type IX alpha [K08131]
CCND2 (141958869): G1/S-specific cyclin-D2 [K10151]
CCND3 (141969575): G1/S-specific cyclin-D3 [K10152]
MYL2 (141967294): myosin regulatory light chain 2 [K10351]
PPP1R12B (141969700): protein phosphatase 1 regulatory subunit 12B [K12329]
MYL9 (141967003): myosin regulatory light chain 9 [K12755]
MYL10 (141968271): myosin regulatory light chain 10 [K12756]
CAV2 (141959310): caveolin 2 [K12958]
CAV3 (141964287): caveolin 3 [K12959]
DOCK1 (141961212): dedicator of cytokinesis protein 1 [K13708]
ARHGAP5 (141962155): Rho GTPase-activating protein 5 [K13709]
BIRC2 (141965264): baculoviral IAP repeat-containing protein 2/3 [K16060]
THBS1 (141962119): thrombospondin 1 [K16857]
PGF (141962199): placenta growth factor [K16859]
ROCK2 (141955932): Rho-associated protein kinase 2 [K17388; EC 2.7.11.39]
SHC2 (141971025): SHC-transforming protein 2 [K17447]
SHC3 (141973421): SHC-transforming protein 3 [K17448]
SHC4 (141965589): SHC-transforming protein 4 [K17449]
PRKCB (141966339): classical protein kinase C beta type [K19662; EC 2.7.11.13]
COL2A1 (141971865): collagen type II alpha [K19719]
EMP1 (141958567): epithelial membrane protein 1 [K26255]
EMP2 (141966524): epithelial membrane protein 2 [K26256]
